AGORA2 Campylobacter coli BFR CA 9557: Purine synthesis
Organism: Campylobacter coli BFR CA 9557
11 reactions and 12 genes.

1. adenylsuccinate lyase, EC 4.3.2.2
   N6-(1,2-Dicarboxyethyl)-AMP <=> AMP + Fumarate  (cytosol)
   Genes: Campylobacter_coli_BFR_CA_9557__.RAST.CDS.320 or Campylobacter_coli_BFR_CA_9557__.RAST.CDS.1772

2. adenylosuccinate lyase, EC 4.3.2.2
   (S)-2-[5-Amino-1-(5-phospho-D-ribosyl)imidazole-4-carboxamido]succinate <=> 5-Amino-1-(5-Phospho-D-ribosyl)imidazole-4-carboxamide + Fumarate  (cytosol)
   Genes: Campylobacter_coli_BFR_CA_9557__.RAST.CDS.320 or Campylobacter_coli_BFR_CA_9557__.RAST.CDS.1772

3. Phosphoribosylaminoimidazolecarboxamide Formyltransferase, EC 2.1.2.3
   10-Formyltetrahydrofolate + 5-Amino-1-(5-Phospho-D-ribosyl)imidazole-4-carboxamide <=> 5-Formamido-1-(5-phospho-D-ribosyl)imidazole-4-carboxamide + 5,6,7,8-Tetrahydrofolate  (cytosol)
   Genes: Campylobacter_coli_BFR_CA_9557__.RAST.CDS.1166 and Campylobacter_coli_BFR_CA_9557__.RAST.CDS.1166

4. IMP Cyclohydrolase, EC 2.1.2.3, 3.5.4.10
   Water + IMP <=> 5-Formamido-1-(5-phospho-D-ribosyl)imidazole-4-carboxamide  (cytosol)
   Genes: Campylobacter_coli_BFR_CA_9557__.RAST.CDS.1166 and Campylobacter_coli_BFR_CA_9557__.RAST.CDS.1166

5. Glutamine Phosphoribosyldiphosphate Amidotransferase, EC 2.4.2.14
   L-glutamine + Water + 5-Phospho-alpha-D-ribose 1-diphosphate => L-glutamate + Diphosphate + 5-Phospho-beta-D-ribosylamine  (cytosol)
   Genes: Campylobacter_coli_BFR_CA_9557__.RAST.CDS.527

6. phosphoribosylglycinamide synthetase, EC 6.3.4.13
   ATP + Glycine + 5-Phospho-beta-D-ribosylamine => ADP + N1-(5-Phospho-D-ribosyl)glycinamide + proton + hydrogenphosphate  (cytosol)
   Genes: Campylobacter_coli_BFR_CA_9557__.RAST.CDS.1626

7. phosphoribosylglycinamide formyltransferase, irreversible, EC 2.1.2.2
   10-Formyltetrahydrofolate + N1-(5-Phospho-D-ribosyl)glycinamide => N2-Formyl-N1-(5-phospho-D-ribosyl)glycinamide + proton + 5,6,7,8-Tetrahydrofolate  (cytosol)
   Genes: Campylobacter_coli_BFR_CA_9557__.RAST.CDS.511

8. Phosphoribosylformylglycinamidine Synthase, EC 6.3.5.3
   ATP + N2-Formyl-N1-(5-phospho-D-ribosyl)glycinamide + L-glutamine + Water => ADP + 2-(Formamido)-N1-(5-phospho-D-ribosyl)acetamidine + L-glutamate + proton + hydrogenphosphate  (cytosol)
   Genes: Campylobacter_coli_BFR_CA_9557__.RAST.CDS.838 and Campylobacter_coli_BFR_CA_9557__.RAST.CDS.1164 and Campylobacter_coli_BFR_CA_9557__.RAST.CDS.837

9. phosphoribosylaminoimidazole synthase, EC 6.3.3.1
   ATP + 2-(Formamido)-N1-(5-phospho-D-ribosyl)acetamidine => ADP + 5-amino-1-(5-phospho-D-ribosyl)imidazole + 2 proton + hydrogenphosphate  (cytosol)
   Genes: Campylobacter_coli_BFR_CA_9557__.RAST.CDS.79

10. Phosphoribosylaminoimidazole carboxylase, EC 4.1.1.21
   5-amino-1-(5-phospho-D-ribosyl)imidazole + ATP + Bicarbonate => 5-amino-1-(5-phospho-D-ribosyl)imidazole-4-carboxylate + ADP + proton + hydrogenphosphate  (cytosol)
   Genes: Campylobacter_coli_BFR_CA_9557__.RAST.CDS.990 and unknown gene

11. phosphoribosylaminoimidazolesuccinocarboxamide synthase, EC 6.3.2.6
   5-amino-1-(5-phospho-D-ribosyl)imidazole-4-carboxylate + L-aspartate + ATP => (S)-2-[5-Amino-1-(5-phospho-D-ribosyl)imidazole-4-carboxamido]succinate + ADP + proton + hydrogenphosphate  (cytosol)
   Genes: Campylobacter_coli_BFR_CA_9557__.RAST.CDS.836

Genes: Campylobacter_coli_BFR_CA_9557__.RAST.CDS.320, Campylobacter_coli_BFR_CA_9557__.RAST.CDS.1772, Campylobacter_coli_BFR_CA_9557__.RAST.CDS.1166, Campylobacter_coli_BFR_CA_9557__.RAST.CDS.990, Campylobacter_coli_BFR_CA_9557__.RAST.CDS.511, Campylobacter_coli_BFR_CA_9557__.RAST.CDS.527, Campylobacter_coli_BFR_CA_9557__.RAST.CDS.1626, Campylobacter_coli_BFR_CA_9557__.RAST.CDS.79, Campylobacter_coli_BFR_CA_9557__.RAST.CDS.836, Campylobacter_coli_BFR_CA_9557__.RAST.CDS.838, Campylobacter_coli_BFR_CA_9557__.RAST.CDS.1164, Campylobacter_coli_BFR_CA_9557__.RAST.CDS.837